L-cysteine biosynthesis in Sporolactobacillus laevolacticus DSM 442

Class: Amino-acid biosynthesis. Proteins placed by automatic annotation (unreviewed entries).

Sub-pathway: L-cysteine from L-serine
Step 1 of 2: serine O-acetyltransferase (EC 2.3.1.30). Genes: P343_16335 (V6IUA3)
  L-serine + acetyl-CoA = O-acetyl-L-serine + CoA [RHEA:24560]
Step 2 of 2: cysteine synthase (EC 2.5.1.47). Genes: P343_17720 (V6IV79), P343_02270 (V6J9X8)
  O-acetyl-L-serine + hydrogen sulfide = L-cysteine + acetate [RHEA:14829]
